TMED2: predicted functional interactions
Reactome functional interaction network. Organism: Homo sapiens.

- TMED2 has a predicted functional interaction (classifier score) with ATP8B2 (0.89), CANX (0.92), CCDC47 (0.90), ERGIC2 (0.94), ERGIC3 (0.89), GORASP2 (0.94), LMAN1 (0.95), LMAN2 (0.96), LMAN2L (0.89), PDIA4 (0.93), RAB2A (0.90), SEC23B (0.92), TMED1 (0.92), TMED4 (0.95), TMED5 (0.96), VAPA (0.89), YIPF5 (0.90).